Selenocysteinyl-tRNA(Sec) biosynthesis in Paenibacillus lentus

Class: Aminoacyl-tRNA biosynthesis. Proteins placed by automatic annotation (unreviewed entries).

Sub-pathway: L-seryl-tRNA(Sec) from L-serine and tRNA(Sec)
Step 1 of 1: serine--tRNA ligase (EC 6.1.1.11). Genes: serS (EIM92_04230, A0A3Q8S3V9)
  tRNA(Ser) + L-serine + ATP = L-seryl-tRNA(Ser) + AMP + diphosphate + H(+) [RHEA:12292]
  tRNA(Sec) + L-serine + ATP = L-seryl-tRNA(Sec) + AMP + diphosphate + H(+) [RHEA:42580]
